NAD(+) biosynthesis in Sulfidibacter corallicola

Class: Cofactor biosynthesis. Proteins placed by automatic annotation (unreviewed entries).

Sub-pathway: NAD(+) from deamido-NAD(+) (L-Gln route)
Step 1 of 1: NAD(+) synthase (glutamine-hydrolyzing) (EC 6.3.5.1). Genes: nadE (J3U87_16950, A0A8A4TVZ6)
  deamido-NAD(+) + L-glutamine + ATP + H2O = L-glutamate + AMP + diphosphate + NAD(+) + H(+) [RHEA:24384]

Sub-pathway: iminoaspartate from L-aspartate (oxidase route)
Step 1 of 1: L-aspartate oxidase (EC 1.4.3.16). Genes: nadB (J3U87_11740, A0A8A4TVH3)
  L-aspartate + O2 = iminosuccinate + H2O2 [RHEA:25876]

Sub-pathway: nicotinate D-ribonucleotide from nicotinate
Step 1 of 1: nicotinate phosphoribosyltransferase (EC 6.3.4.21). Genes: J3U87_27715 (A0A8A4TIL4)
  5-phospho-alpha-D-ribose 1-diphosphate + nicotinate + ATP + H2O = nicotinate beta-D-ribonucleotide + ADP + phosphate + diphosphate [RHEA:36163]

Sub-pathway: quinolinate from iminoaspartate
Step 1 of 1: quinolinate synthase (EC 2.5.1.72). Genes: nadA (J3U87_11745, A0A8A4U310)
  iminosuccinate + dihydroxyacetone phosphate = quinolinate + phosphate + 2 H2O + H(+) [RHEA:25888]

Not placed at a step:
Other members. Genes: nadC (J3U87_11750, A0A8A4TT39)
